Gut microbiome atlas model msp_1824: Thiamine metabolism
Organism: unclassified Prevotella (metagenomic species pangenome msp_1824)
10 reactions.
The model file names no subsystems; reactions are grouped by the subsystem or pathway that their identifiers have in BiGG, VMH, KEGG or MetaCyc, so a group may be only a fragment of its pathway.

1. ATP:4-amino-5-hydroxymethyl-2-methylpyrimidine 5-phosphotransferase, EC 2.7.1.49
   ATP + Toxopyrimidine => ADP + 4-Amino-5-phosphomethyl-2-methylpyrimidine  (cytosol)

2. ATP:4-amino-2-methyl-5-phosphomethylpyrimidine phosphotransferase, EC 2.7.4.7
   ATP + 4-Amino-5-phosphomethyl-2-methylpyrimidine <=> ADP + 4-Amino-2-methyl-5-diphosphomethylpyrimidine  (cytosol)

3. 2-Methyl-4-amino-5-hydroxymethylpyrimidine-diphosphate:4-methyl-5-, EC 2.5.1.3
   H+ + 4-Methyl-5--2-phosphoethyl-thiazole + 4-Amino-2-methyl-5-diphosphomethylpyrimidine <=> PPi + Thiamine phosphate  (cytosol)

4. ATP:thiamin-phosphate phosphotransferase, EC 2.7.4.16
   ATP + Thiamine phosphate <=> ADP + TPP  (cytosol)

5. Thiamin diphosphate phosphohydrolase, EC 3.6.1.15
   H2O + TPP => Phosphate + H+ + Thiamine phosphate  (cytosol)

6. thiamin phosphatase, extracellular, EC 3.1.3.-, 3.1.3.2
   H2O + Thiamine phosphate => Phosphate + H+ + Thiamin  (cytosol)

7. ATP:thiamin pyrophosphotransferase, EC 2.7.6.2
   ATP + Thiamin => AMP + TPP  (cytosol)

8. ATP:thiamin pyrophosphotransferase, EC 2.7.4.15, 2.7.6.2
   ATP + TPP <=> ADP + Thiamin triphosphate  (cytosol)

9. 1-Deoxy-D-xylulose-5-phosphate pyruvate-lyase (carboxylating), EC 2.2.1.7
   Pyruvate + H+ + Glyceraldehyde3-phosphate => CO2 + 1-deoxy-D-xylulose5-phosphate  (cytosol)

10. L-cysteine:[ThiI] sulfurtransferase, EC 2.8.1.7
   L-Cysteine + C15811 <=> L-Alanine + C15812  (cytosol)